Peptidoglycan biosynthesis in Nibribacter ruber

Class: Cell wall biogenesis. Proteins placed by automatic annotation (unreviewed entries).

Member: D-alanine--D-alanine ligase (EC 6.3.2.4). Genes: ddl (GU926_05025, A0A6P1P0F7)
  2 D-alanine + ATP = D-alanyl-D-alanine + ADP + phosphate + H(+) [RHEA:11224]
Member: UDP-N-acetylmuramate dehydrogenase (EC 1.3.1.98). Genes: murB (GU926_00700, A0A6P1NUU6)
  UDP-N-acetyl-alpha-D-muramate + NADP(+) = UDP-N-acetyl-3-O-(1-carboxyvinyl)-alpha-D-glucosamine + NADPH + H(+) [RHEA:12248]
Member: glutamate racemase (EC 5.1.1.3). Genes: murI (GU926_06235, A0A6P1NT53)
  L-glutamate = D-glutamate [RHEA:12813]
Member: UDP-N-acetylmuramoyl-L-alanine--D-glutamate ligase (EC 6.3.2.9). Genes: murD (GU926_05370, A0A6P1NT54)
  UDP-N-acetyl-alpha-D-muramoyl-L-alanine + D-glutamate + ATP = UDP-N-acetyl-alpha-D-muramoyl-L-alanyl-D-glutamate + ADP + phosphate + H(+) [RHEA:16429]
Member: UDP-N-acetylglucosamine 1-carboxyvinyltransferase (EC 2.5.1.7). Genes: murA (GU926_00740, A0A6P1NQC9)
  phosphoenolpyruvate + UDP-N-acetyl-alpha-D-glucosamine = UDP-N-acetyl-3-O-(1-carboxyvinyl)-alpha-D-glucosamine + phosphate [RHEA:18681]
Member: UDP-N-acetylmuramate--L-alanine ligase (EC 6.3.2.8). Genes: murC (GU926_05355, A0A6P1NY69)
  UDP-N-acetyl-alpha-D-muramate + L-alanine + ATP = UDP-N-acetyl-alpha-D-muramoyl-L-alanine + ADP + phosphate + H(+) [RHEA:23372]
Member: UDP-N-acetylmuramoyl-L-alanyl-D-glutamate--2,6-diaminopimelate ligase (EC 6.3.2.13). Genes: murE (GU926_05385, A0A6P1NV20)
  UDP-N-acetyl-alpha-D-muramoyl-L-alanyl-D-glutamate + meso-2,6-diaminopimelate + ATP = UDP-N-acetyl-alpha-D-muramoyl-L-alanyl-gamma-D-glutamyl-meso-2,6-diaminopimelate + ADP + phosphate + H(+) [RHEA:23676]
Member: peptidoglycan glycosyltransferase (EC 2.4.99.28). Genes: mtgA (GU926_02095, A0A6P1NRJ0)
  [GlcNAc-(1->4)-Mur2Ac(oyl-L-Ala-gamma-D-Glu-L-Lys-D-Ala-D-Ala)](n)-di-trans,octa-cis-undecaprenyl diphosphate + beta-D-GlcNAc-(1->4)-Mur2Ac(oyl-L-Ala-gamma-D-Glu-L-Lys-D-Ala-D-Ala)-di-trans,octa-cis-undecaprenyl diphosphate = [GlcNAc-(1->4)-Mur2Ac(oyl-L-Ala-gamma-D-Glu-L-Lys-D-Ala-D-Ala)](n+1)-di-trans,octa-cis-undecaprenyl diphosphate + di-trans,octa-cis-undecaprenyl diphosphate + H(+) [RHEA:23708]
Member: UDP-N-acetylmuramoyl-tripeptide--D-alanyl-D-alanine ligase (EC 6.3.2.10). Genes: murF (GU926_14515, A0A6P1P2E2)
  D-alanyl-D-alanine + UDP-N-acetyl-alpha-D-muramoyl-L-alanyl-gamma-D-glutamyl-meso-2,6-diaminopimelate + ATP = UDP-N-acetyl-alpha-D-muramoyl-L-alanyl-gamma-D-glutamyl-meso-2,6-diaminopimeloyl-D-alanyl-D-alanine + ADP + phosphate + H(+) [RHEA:28374]
Member: phospho-N-acetylmuramoyl-pentapeptide-transferase (EC 2.7.8.13). Genes: mraY (GU926_05380, A0A6P1NXH5)
  UDP-N-acetyl-alpha-D-muramoyl-L-alanyl-gamma-D-glutamyl-meso-2,6-diaminopimeloyl-D-alanyl-D-alanine + di-trans,octa-cis-undecaprenyl phosphate = di-trans,octa-cis-undecaprenyl diphospho-N-acetyl-alpha-D-muramoyl-L-alanyl-D-glutamyl-meso-2,6-diaminopimeloyl-D-alanyl-D-alanine + UMP [RHEA:28386]
Other members. Genes: GU926_00590 (A0A6P1NUS5), GU926_01850 (A0A6P1NV88), GU926_17850 (A0A6P1P480)
